Organism: Thiomicrorhabdus xiamenensis. Proteins placed by automatic annotation (unreviewed entries).

Sub-pathway: thiamine phosphate from 4-amino-2-methyl-5-diphosphomethylpyrimidine and 4-methyl-5-(2-phosphoethyl)-thiazole
Step 1 of 1: thiamine phosphate synthase (EC 2.5.1.3). Genes: thiE (HQN79_07775, A0A7D4NR19)
  4-methyl-5-(2-phosphooxyethyl)-thiazole + 4-amino-2-methyl-5-(diphosphooxymethyl)pyrimidine + H(+) = thiamine phosphate + diphosphate [RHEA:22328]
  2-[(2R,5Z)-2-carboxy-4-methylthiazol-5(2H)-ylidene]ethyl phosphate + 4-amino-2-methyl-5-(diphosphooxymethyl)pyrimidine + 2 H(+) = thiamine phosphate + CO2 + diphosphate [RHEA:47844]
  2-(2-carboxy-4-methylthiazol-5-yl)ethyl phosphate + 4-amino-2-methyl-5-(diphosphooxymethyl)pyrimidine + 2 H(+) = thiamine phosphate + CO2 + diphosphate [RHEA:47848]

Sub-pathway: thiamine diphosphate from thiamine phosphate
Step 1 of 1: thiamine-phosphate kinase (EC 2.7.4.16). Genes: thiL (HQN79_07485, A0A7D4P565)
  thiamine phosphate + ATP = thiamine diphosphate + ADP [RHEA:15913]

Not placed at a step:
Member: tRNA uracil 4-sulfurtransferase (EC 2.8.1.4). Genes: thiI (HQN79_08510, A0A7D4TB75)
  [ThiI sulfur-carrier protein]-S-sulfanyl-L-cysteine + a uridine in tRNA + 2 reduced [2Fe-2S]-[ferredoxin] + ATP + H(+) = [ThiI sulfur-carrier protein]-L-cysteine + a 4-thiouridine in tRNA + 2 oxidized [2Fe-2S]-[ferredoxin] + AMP + diphosphate [RHEA:24176]
  [ThiS sulfur-carrier protein]-C-terminal Gly-Gly-AMP + S-sulfanyl-L-cysteinyl-[cysteine desulfurase] + AH2 = [ThiS sulfur-carrier protein]-C-terminal-Gly-aminoethanethioate + L-cysteinyl-[cysteine desulfurase] + A + AMP + 2 H(+) [RHEA:43340]
Member: phosphomethylpyrimidine synthase (EC 4.1.99.17). Genes: thiC (HQN79_06655, A0A7D4TAR5)
  5-amino-1-(5-phospho-beta-D-ribosyl)imidazole + S-adenosyl-L-methionine = 4-amino-2-methyl-5-(phosphooxymethyl)pyrimidine + CO + 5'-deoxyadenosine + formate + L-methionine + 3 H(+) [RHEA:24840]
Member: thiazole synthase (EC 2.8.1.10). Genes: thiG (HQN79_06640, A0A7D4SSD8)
  [ThiS sulfur-carrier protein]-C-terminal-Gly-aminoethanethioate + 2-iminoacetate + 1-deoxy-D-xylulose 5-phosphate = [ThiS sulfur-carrier protein]-C-terminal Gly-Gly + 2-[(2R,5Z)-2-carboxy-4-methylthiazol-5(2H)-ylidene]ethyl phosphate + 2 H2O + H(+) [RHEA:26297]
Other members. Genes: thiD (HQN79_00705, A0A7D4P3K8)

Pathway: thiamine diphosphate biosynthesis (cofactor biosynthesis) in Thiomicrorhabdus xiamenensis.
